Glycogen synthesis and degradation
Organism: Rattus norvegicus. WikiPathways WP500.
This pathway was inferred from Homo sapiens pathway WP500.gpml (WP500_r141799) with a 95.0% conversion rate.
Classified as: glycogen degradation pathway; glycogen metabolic pathway

Glycogen is a very large, branched polymer of glucose residues. Within skeletal muscle and liver glucose is stored as glycogen. In the liver, glycogen synthesis and degradation are regulated to maintain blood-glucose levels as required to meet the needs of the organism as a whole. In contrast, in muscle, these processes are regulated to meet the energy needs of the muscle itself. 

'''Glycogen synthesis''' is, unlike its breakdown, endergonic. This means that glycogen synthesis requires the input of energy. Energy for glycogen synthesis comes from UTP, which reacts with glucose-1-phosphate, forming UDP-glucose, in reaction catalyzed by UDP-glucose pyrophosphorylase. Glycogen is synthesized from monomers of UDP-glucose by the enzyme glycogen synthase, which progressively lengthens the glycogen chain with (a1->4) bonded glucose. As glycogen synthase can only lengthen an existing chain, the protein glycogenin is needed to initiate the synthesis of glycogen. The glycogen-branching enzyme, amylo (a1->4) to (a1->6) transglycosylase, catalyzes the transfer of a terminal fragment of 6-7 glucose residues from a nonreducing end to the C-6 hydroxyl group of a glucose residue deeper into the interior of the glycogen molecule. The branching enzyme can act upon only a branch having at least 11 residues, and the enzyme may transfer to the same glucose chain or adjacent glucose chains.

'''Glycogen degradation''' consists of three steps: (1) the release of glucose 1-phosphate from glycogen, (2) the remodeling of the glycogen substrate to permit further degradation, and (3) the conversion of glucose 1-phosphate into glucose 6-phosphate for further metabolism.

Information partly derived from "Biochemistry" by Stryer and Wikipedia.

Proteins on this pathway have targeted assays available via the CPTAC Assay Portal

How the pathway is wired (the order is not curated; it follows the arrows of the diagram):
1. cAMP -> (Phkb, Phkg2, Calm1, Phka1, Calm1 (Calm3), Calm-ps2 (Calm2-ps2), AABR07037995.1 (Phka2), Phkg1) (dashed line)
2. (Phkb, Phkg2, Calm1, Phka1, Calm1 (Calm3), Calm-ps2 (Calm2-ps2), AABR07037995.1 (Phka2), Phkg1) -> (Pygm, Pygb, Pygl)
3. (Phkb, Phkg2, Calm1, Phka1, Calm1 (Calm3), Calm-ps2 (Calm2-ps2), AABR07037995.1 (Phka2), Phkg1) -| (Gys2, Gys1)
4. Glycogen (n+1) -> Glycogen
5. Glycogen (n+1) -> D-Glucose (catalysed by Agl)
6. Glycogen -> Glucose 1-phosphate (catalysed by (Pygm, Pygb, Pygl))
7. Glucose 1-phosphate -> Glucose-6-phosphate (2-) (catalysed by Pgm1)
8. Glucose-6-phosphate (2-) -> [Glycolysis] (dashed line)
9. D-Glucose => Glucose-6-phosphate (2-) (catalysed by (AABR07045032.1 (Hkdc1), Hk1, Hk2, Hk3))
10. (Gsk3a, Gsk3b) -| (Gys2, Gys1)
11. (Ppp2cb, Ppp2r5b, Ppp2r5c, Ppp2r2c, Ppp2r3a, Ppp2r1a, Ppp2r5e, PPP2CA (Ppp2cal1), Ppp2r5d, Ppp2r2b, Ppp2r5a, PPP2R3B, Ppp2r2a, Ppp2r1b, Ptpa) -| (Pygm, Pygb, Pygl)
12. (Ppp2cb, Ppp2r5b, Ppp2r5c, Ppp2r2c, Ppp2r3a, Ppp2r1a, Ppp2r5e, PPP2CA (Ppp2cal1), Ppp2r5d, Ppp2r2b, Ppp2r5a, PPP2R3B, Ppp2r2a, Ppp2r1b, Ptpa) -> (Gys2, Gys1)
13. Glucose-1-phosphate -> UDP-glucose (catalysed by Ugp2)
14. UDP-glucose -> Glycogen (n+1) (catalysed by (Gyg1, GYG2), (Gys2, Gys1))
15. Glycogen (n+1) -> Glycogen (promoted by Gbe1)
16. Glycogen => Glucose-1-phosphate (catalysed by (Pygm, Pygl, Pygb) (itself inhibited by D-Glucose))

Members (39): Pygm, Ppp2cb, Phkb, Gys2, Ppp2r5b, Phkg2, Ppp2r5c, Calm1, Phka1, Ppp2r2c, Pygb, Ugp2, Hkdc1, Pygl, Gys1, Gsk3a, Ppp2r3a, Gyg1, Ppp2r1a, Calm3, Ppp2r5e, Ppp2cal1, Ppp2r5d, Ppp2r2b, Agl, Ppp2r5a, Calm2-ps2, Ppp2r3b, Phka2, Ppp2r2a, Gsk3b, Hk1, Phkg1, Ppp2r1b, Gbe1, Pgm1, Ptpa, Hk2, Hk3

Compounds: Glycogen, cAMP, Glycogen (n+1), Glucose-1-phosphate, UDP-glucose, Glucose 1-phosphate, D-Glucose, Glucose-6-phosphate (2-)

Linked pathways: Glycolysis
Diagram labels: Synthesis; Phosphorylase kinase; Degradation; Glycogen phosphorylase; Liver; Muscle; Brain; Ser/Thr protein phosphatase 2A; Hexokinase
Notes on components:
- Pygm: "PYG, muscle form" originally
- AABR07045032.1 (Hkdc1): expression pharynx, thymus, colon, esophagus, and eye tissue
- Pygl: "PYG, liver form" originally
- Pygb: "PYG, brain form" originally
- Hk1: "Hexokinase-1 (Brain)" originally
- Hk2: "Hexokinase-2 (muscle)" originally
- Hk3: predominant hexokinase in myeloid cells, particularly granulocytes. "Hexokinase-3" originally.
References:
- Moses SW et al. (1972) Glycogen metabolism in the normal red blood cell. Blood. PMID 5083874
- Salway, Jack G (2016) Metabolism at a Glance John Wiley & Sons. ISBN 9780470674710